Phosphatidylethanolamine biosynthesis in Maritimibacter alkaliphilus HTCC2654

Class: Phospholipid metabolism. Proteins placed by automatic annotation (unreviewed entries).

Sub-pathway: phosphatidylethanolamine from CDP-diacylglycerol
Step 2 of 2: phosphatidylserine decarboxylase (EC 4.1.1.65). Genes: psd (RB2654_21958, A3VLJ0)
  a 1,2-diacyl-sn-glycero-3-phospho-L-serine + H(+) = a 1,2-diacyl-sn-glycero-3-phosphoethanolamine + CO2 [RHEA:20828]
